L-histidine degradation into L-glutamate in Maribacter aurantiacus

Class: Amino-acid degradation. Proteins placed by automatic annotation (unreviewed entries).

Sub-pathway: N-formimidoyl-L-glutamate from L-histidine
Step 1 of 3: histidine ammonia-lyase (EC 4.3.1.3). Genes: hutH (FEK29_07150, A0A5R8M8R4)
  L-histidine = trans-urocanate + NH4(+) [RHEA:21232]
Step 2 of 3: urocanate hydratase (EC 4.2.1.49). Genes: FEK29_07160 (A0A5R8M6G1)
  4-imidazolone-5-propanoate = trans-urocanate + H2O [RHEA:13101]

Sub-pathway: L-glutamate from N-formimidoyl-L-glutamate (hydrolase route)
Step 1 of 1: formimidoylglutamase (EC 3.5.3.8). Genes: hutG (FEK29_07165, A0A5R8M6F6)
  N-formimidoyl-L-glutamate + H2O = formamide + L-glutamate [RHEA:22492]
